# Amino acid metabolism > biosynthesis > aspartate family > aspartate-derived amino acids > methionine > salvage pathway > trifunctional methylthioribulose-1-phosphate dehydratase/enolase/phosphatase (DEP)

Organism: Citrus clementina
Source: MapMan bin assignment (PLAZA 5.0)

Genes assigned to this bin (2):
- Ciclev10009308m.g
- LOC18054094 (probable bifunctional methylthioribulose-1-phosphate dehydratase/enolase-phosphatase E1)

Identifier: 4.1.2.2.6.4.4
Parent bin: Amino acid metabolism > biosynthesis > aspartate family > aspartate-derived amino acids > methionine > salvage pathway
